# Chromatin organisation > DNA methylation > RNA-directed DNA methylation (RdDM) pathway > siRNA-integrating factor (AGO)

Organism: Setaria italica
Source: MapMan bin assignment (PLAZA 5.0)

Genes assigned to this bin (4):
- Seita.2G148000
- Seita.5G185000
- Seita.3G117800
- Seita.5G043300

Identifier: 12.5.1.13
Parent bin: Chromatin organisation > DNA methylation > RNA-directed DNA methylation (RdDM) pathway
